Ubiquinone and other terpenoid-quinone biosynthesis - Juglans regia (English walnut)
KEGG pathway jre00130
Organism: Juglans regia (English walnut) (Eukaryotes > Plants > Eudicots > Walnut family)
Derived from the reference map by orthology, which does not show that the pathway is active here.
Class: Metabolism > Metabolism of cofactors and vitamins

Tocopherol/tocotorienol biosynthesis, homogentisate + phytyl/geranylgeranyl-PP => tocopherol/tocotorienol (module M00112, complete in this genome)
(1) Phytyl diphosphate + Homogentisate => 2-Methyl-6-phytylquinol. Phytyl diphosphate + Homogentisate <=> 2-Methyl-6-phytylquinol + Diphosphate + CO2 (R07500, EC 2.5.1.115). Catalysed by homogentisate phytyltransferase / homogentisate geranylgeranyltransferase: 108980432, 109005530.
(2) 2-Methyl-6-phytylquinol => 2,3-Dimethyl-5-phytylquinol. 2-Methyl-6-phytylquinol + S-Adenosyl-L-methionine <=> 2,3-Dimethyl-5-phytylquinol + S-Adenosyl-L-homocysteine (R07501, EC 2.1.1.295). Catalysed by MPBQ/MSBQ methyltransferase: 108997758, 109005098, 109018791.
(3) 2,3-Dimethyl-5-phytylquinol <=> gamma-Tocopherol (R07502, EC 5.5.1.24). Catalysed by tocopherol cyclase: 109007374, 109009500.
(4) gamma-Tocopherol => alpha-Tocopherol. S-Adenosyl-L-methionine + gamma-Tocopherol <=> S-Adenosyl-L-homocysteine + alpha-Tocopherol (R07236, EC 2.1.1.95). Catalysed by tocopherol O-methyltransferase: 109003796.
(5) From the product of step 1: 2-Methyl-6-phytylquinol <=> delta-Tocopherol (R07503, EC 5.5.1.24). Catalysed by tocopherol cyclase: 109007374, 109009500.
(6) delta-Tocopherol => beta-Tocopherol. delta-Tocopherol + S-Adenosyl-L-methionine <=> beta-Tocopherol + S-Adenosyl-L-homocysteine (R07504, EC 2.1.1.95). Catalysed by tocopherol O-methyltransferase: 109003796.
(7) From the substrate of step 1: Geranylgeranyl diphosphate + Homogentisate => 6-Geranylgeranyl-2-methylbenzene-1,4-diol. Geranylgeranyl diphosphate + Homogentisate <=> Diphosphate + 6-Geranylgeranyl-2-methylbenzene-1,4-diol + CO2 (R10708, EC 2.5.1.116). Catalysed by homogentisate phytyltransferase / homogentisate geranylgeranyltransferase: 108980432, 109005530.
(8) 6-Geranylgeranyl-2-methylbenzene-1,4-diol => 6-Geranylgeranyl-2,3-dimethylbenzene-1,4-diol. S-Adenosyl-L-methionine + 6-Geranylgeranyl-2-methylbenzene-1,4-diol <=> S-Adenosyl-L-homocysteine + 6-Geranylgeranyl-2,3-dimethylbenzene-1,4-diol (R10710, EC 2.1.1.295). Catalysed by MPBQ/MSBQ methyltransferase: 108997758, 109005098, 109018791.
(9) 6-Geranylgeranyl-2,3-dimethylbenzene-1,4-diol => gamma-Tocotrienol. gamma-Tocotrienol <=> 6-Geranylgeranyl-2,3-dimethylbenzene-1,4-diol (R10624, EC 5.5.1.24). Catalysed by tocopherol cyclase: 109007374, 109009500.
(10) gamma-Tocotrienol => alpha-Tocotrienol. S-Adenosyl-L-methionine + gamma-Tocotrienol <=> S-Adenosyl-L-homocysteine + alpha-Tocotrienol (R10491, EC 2.1.1.95). Catalysed by tocopherol O-methyltransferase: 109003796.
(11) From the product of step 7: 6-Geranylgeranyl-2-methylbenzene-1,4-diol => delta-Tocotrienol. delta-Tocotrienol <=> 6-Geranylgeranyl-2-methylbenzene-1,4-diol (R10623, EC 5.5.1.24). Catalysed by tocopherol cyclase: 109007374, 109009500.
(12) delta-Tocotrienol => beta-Tocotrienol. S-Adenosyl-L-methionine + delta-Tocotrienol <=> S-Adenosyl-L-homocysteine + beta-Tocotrienol (R10492, EC 2.1.1.95). Catalysed by tocopherol O-methyltransferase: 109003796.

Phylloquinone biosynthesis, chorismate (+ phytyl-PP) => phylloquinol (module M00932, complete in this genome)
(1) Chorismate <=> Isochorismate (R01717, EC 5.4.4.2). Catalysed by menaquinone-specific isochorismate synthase: 108985474, 108999283; isochorismate synthase / 2-succinyl-5-enolpyruvyl-6-hydroxy-3-cyclohexene-1-carboxylate synthase / 2-succinyl-6-hydroxy-2,4-cyclohexadiene-1-carboxylate synthase / o-succinylbenzoate synthase: 108981645.
(2) Isochorismate => 2-Succinyl-5-enolpyruvyl-6-hydroxy-3-cyclohexene-1-carboxylate. Isochorismate + 2-Oxoglutarate <=> 2-Succinyl-5-enolpyruvyl-6-hydroxy-3-cyclohexene-1-carboxylate + CO2 (R08165, EC 2.2.1.9). Catalysed by isochorismate synthase / 2-succinyl-5-enolpyruvyl-6-hydroxy-3-cyclohexene-1-carboxylate synthase / 2-succinyl-6-hydroxy-2,4-cyclohexadiene-1-carboxylate synthase / o-succinylbenzoate synthase: 108981645.
(3) 2-Succinyl-5-enolpyruvyl-6-hydroxy-3-cyclohexene-1-carboxylate => (1R,6R)-6-Hydroxy-2-succinylcyclohexa-2,4-diene-1-carboxylate. 2-Succinyl-5-enolpyruvyl-6-hydroxy-3-cyclohexene-1-carboxylate <=> (1R,6R)-6-Hydroxy-2-succinylcyclohexa-2,4-diene-1-carboxylate + Pyruvate (R08166, EC 4.2.99.20). Catalysed by isochorismate synthase / 2-succinyl-5-enolpyruvyl-6-hydroxy-3-cyclohexene-1-carboxylate synthase / 2-succinyl-6-hydroxy-2,4-cyclohexadiene-1-carboxylate synthase / o-succinylbenzoate synthase: 108981645.
(4) (1R,6R)-6-Hydroxy-2-succinylcyclohexa-2,4-diene-1-carboxylate => 2-Succinylbenzoate. 2-Succinylbenzoate + H2O <=> (1R,6R)-6-Hydroxy-2-succinylcyclohexa-2,4-diene-1-carboxylate (R04031, EC 4.2.1.113). Catalysed by isochorismate synthase / 2-succinyl-5-enolpyruvyl-6-hydroxy-3-cyclohexene-1-carboxylate synthase / 2-succinyl-6-hydroxy-2,4-cyclohexadiene-1-carboxylate synthase / o-succinylbenzoate synthase: 108981645.
(5) 2-Succinylbenzoate => 2-Succinylbenzoyl-CoA. ATP + 2-Succinylbenzoate + CoA <=> AMP + Diphosphate + 2-Succinylbenzoyl-CoA (R04030, EC 6.2.1.26). Catalysed by o-succinylbenzoate---CoA ligase: 109013440, 109020947.
(6) 2-Succinylbenzoyl-CoA <=> 1,4-Dihydroxy-2-naphthoyl-CoA. 2-Succinylbenzoyl-CoA <=> 1,4-Dihydroxy-2-naphthoyl-CoA + H2O (R07263, EC 4.1.3.36). Catalysed by naphthoate synthase: 109004005, 109004006.
(7) 1,4-Dihydroxy-2-naphthoyl-CoA => 1,4-Dihydroxy-2-naphthoate. 1,4-Dihydroxy-2-naphthoyl-CoA + H2O <=> 1,4-Dihydroxy-2-naphthoate + CoA (R07262, EC 3.1.2.28). Catalysed by 1,4-dihydroxy-2-naphthoyl-CoA hydrolase: 109005666.
(8) 1,4-Dihydroxy-2-naphthoate => 2-Carboxy-1,4-naphthoquinone. Reaction R12254. No gene is listed for this step.
(9) 2-Carboxy-1,4-naphthoquinone + Phytyl diphosphate => 2-Phytyl-1,4-naphthoquinone. Phytyl diphosphate + 2-Carboxy-1,4-naphthoquinone <=> 2-Phytyl-1,4-naphthoquinone + Diphosphate + CO2 (R12255, EC 2.5.1.130). Catalysed by 2-carboxy-1,4-naphthoquinone phytyltransferase: 109014828.
(10) 2-Phytyl-1,4-naphthoquinone => Demethylphylloquinol. 2-Phytyl-1,4-naphthoquinone + NADPH + H+ <=> Demethylphylloquinol + NADP+ (R11061, EC 1.6.5.12). Catalysed by demethylphylloquinone reductase: 108996371.
(11) Demethylphylloquinol => Phylloquinol. Demethylphylloquinol + S-Adenosyl-L-methionine <=> Phylloquinol + S-Adenosyl-L-homocysteine (R04994, EC 2.1.1.329). Catalysed by demethylphylloquinol methyltransferase: 109020896.

Plastoquinone biosynthesis, homogentisate + solanesyl-PP => plastoquinol (module M00933, complete in this genome)
(1) Homogentisate + all-trans-Nonaprenyl diphosphate => 2-Methyl-6-solanyl-1,4-benzoquinol. Homogentisate + all-trans-Nonaprenyl diphosphate <=> 2-Methyl-6-solanyl-1,4-benzoquinol + Diphosphate + CO2 (R08782, EC 2.5.1.117). Catalysed by homogentisate solanesyltransferase: 109013473.
(2) 2-Methyl-6-solanyl-1,4-benzoquinol => Plastoquinol-9. S-Adenosyl-L-methionine + 2-Methyl-6-solanyl-1,4-benzoquinol <=> S-Adenosyl-L-homocysteine + Plastoquinol-9 (R10709, EC 2.1.1.295). Catalysed by MPBQ/MSBQ methyltransferase: 108997758, 109005098, 109018791.

Ubiquinone biosynthesis, eukaryotes, 4-hydroxybenzoate + polyprenyl-PP => ubiquinone (module M00128, partly present)
(1) 4-Hydroxybenzoate + all-trans-Polyprenyl diphosphate => 4-Hydroxy-3-polyprenylbenzoate. all-trans-Polyprenyl diphosphate + 4-Hydroxybenzoate <=> 4-Hydroxy-3-polyprenylbenzoate + Diphosphate (R05000, EC 2.5.1.39). Catalysed by 4-hydroxybenzoate polyprenyltransferase: 108991440.
(2) 4-Hydroxy-3-polyprenylbenzoate => 3,4-Dihydroxy-5-polyprenylbenzoate. 4-Hydroxy-3-polyprenylbenzoate + 2 Reduced [2Fe-2S] ferredoxin + Oxygen + 2 H+ <=> 3,4-Dihydroxy-5-polyprenylbenzoate + 2 Oxidized [2Fe-2S] ferredoxin + H2O (R08770, EC 1.14.15.45). Catalysed by 4-hydroxy-3-polyprenylbenzoate 5-hydroxylase / 2-methoxy-6-polyprenylphenol 4-hydroxylase: 108995891.
(3) 3,4-Dihydroxy-5-polyprenylbenzoate => 3-Methoxy-4-hydroxy-5-polyprenylbenzoate. 3,4-Dihydroxy-5-polyprenylbenzoate + S-Adenosyl-L-methionine <=> 3-Methoxy-4-hydroxy-5-polyprenylbenzoate + S-Adenosyl-L-homocysteine (R08771, EC 2.1.1.114). Catalysed by polyprenyldihydroxybenzoate methyltransferase / 3-demethylubiquinol 3-O-methyltransferase: 108984831.
(4) 3-Methoxy-4-hydroxy-5-polyprenylbenzoate => 2-Polyprenyl-6-methoxyphenol. 3-Methoxy-4-hydroxy-5-polyprenylbenzoate <=> 2-Polyprenyl-6-methoxyphenol + CO2 (R08772, EC 4.1.1.130). Catalysed by 4-hydroxy-3-methoxy-5-polyprenylbenzoate decarboxylase: 108989389, 109014384.
(5) 2-Polyprenyl-6-methoxyphenol => 2-Methoxy-6-all-trans-polyprenyl-1,4-benzoquinol. 2-Polyprenyl-6-methoxyphenol + 2 Reduced [2Fe-2S] ferredoxin + Oxygen + 2 H+ <=> 2-Methoxy-6-all-trans-polyprenyl-1,4-benzoquinol + 2 Oxidized [2Fe-2S] ferredoxin + H2O (R13426, EC 1.14.15.46). Catalysed by 4-hydroxy-3-polyprenylbenzoate 5-hydroxylase / 2-methoxy-6-polyprenylphenol 4-hydroxylase: 108995891.
(6) 2-Methoxy-6-all-trans-polyprenyl-1,4-benzoquinol => 5-Methoxy-2-methyl-3-(all-trans-polyprenyl)benzene-1,4-diol. S-Adenosyl-L-methionine + 2-Methoxy-6-all-trans-polyprenyl-1,4-benzoquinol <=> S-Adenosyl-L-homocysteine + 5-Methoxy-2-methyl-3-(all-trans-polyprenyl)benzene-1,4-diol (R09737, EC 2.1.1.201). Catalysed by 2-methoxy-6-polyprenyl-1,4-benzoquinol methylase: 109022161.
(7) 5-Methoxy-2-methyl-3-(all-trans-polyprenyl)benzene-1,4-diol <=> 2-Polyprenyl-3-methyl-6-methoxy-1,4-benzoquinone. Reaction R13456. No gene is listed for this step.
(8) 2-Polyprenyl-3-methyl-6-methoxy-1,4-benzoquinone => 2-Polyprenyl-3-methyl-5-hydroxy-6-methoxy-1,4-benzoquinone. Reaction R13408. No gene is listed for this step.
(9) 2-Polyprenyl-3-methyl-5-hydroxy-6-methoxy-1,4-benzoquinone <=> Ubiquinone. 2-Polyprenyl-3-methyl-5-hydroxy-6-methoxy-1,4-benzoquinone + S-Adenosyl-L-methionine <=> Ubiquinone + S-Adenosyl-L-homocysteine (R08781, EC 2.1.1.64). Catalysed by polyprenyldihydroxybenzoate methyltransferase / 3-demethylubiquinol 3-O-methyltransferase: 108984831.

Further reactions
Phylloquinone => Phylloquinol. Phylloquinone + NADH + H+ <=> Phylloquinol + NAD+ (R03816, EC 1.6.5.2). Catalysed by NAD(P)H dehydrogenase (quinone): 108993306, 108995308, 108999514, 109009004, 109014187, 118343957.
Menaquinone => Menaquinol. Menaquinone + H+ + NADH <=> Menaquinol + NAD+ (R02964, EC 1.6.5.2). Catalysed by NAD(P)H dehydrogenase (quinone): 108993306, 108995308, 108999514, 109009004, 109014187, 118343957.
L-Tyrosine => 3-(4-Hydroxyphenyl)pyruvate. L-Tyrosine + 2-Oxoglutarate <=> 3-(4-Hydroxyphenyl)pyruvate + L-Glutamate (R00734, EC 2.6.1.5). Catalysed by tyrosine aminotransferase: 108988048, 109007996, 109007998, 109012863, 109017789.
3-(4-Hydroxyphenyl)pyruvate => Homogentisate. 3-(4-Hydroxyphenyl)pyruvate + Oxygen <=> Homogentisate + CO2 (R02521, EC 1.13.11.27). Catalysed by 4-hydroxyphenylpyruvate dioxygenase: 109019209.
4-Coumarate => p-Coumaroyl-CoA. ATP + 4-Coumarate + CoA <=> AMP + Diphosphate + p-Coumaroyl-CoA (R01616, EC 6.2.1.12). Catalysed by 4-coumarate--CoA ligase: 108980442, 108982339, 108986343, 108986576, 108986577, 108988342, 108992542, 108998277, 108998878, 108998879, 108998911, 109003193, 109008312, 109020728.
2-Hexaprenyl-3-methyl-5-hydroxy-6-methoxy-1,4-benzoquinone => Ubiquinone. 2-Hexaprenyl-3-methyl-5-hydroxy-6-methoxy-1,4-benzoquinone + S-Adenosyl-L-methionine <=> Ubiquinone-6 + S-Adenosyl-L-homocysteine (R02175, EC 2.1.1.64). Catalysed by polyprenyldihydroxybenzoate methyltransferase / 3-demethylubiquinol 3-O-methyltransferase: 108984831.
trans-Cinnamate => 4-Coumarate. trans-Cinnamate + [Reduced NADPH---hemoprotein reductase] + Oxygen <=> 4-Coumarate + [Oxidized NADPH---hemoprotein reductase] + H2O (R02253, EC 1.14.14.91). Catalysed by trans-cinnamate 4-monooxygenase: 108993196, 108996947, 108996955, 109002391.
S-Adenosyl-L-methionine + 3-Demethylubiquinone-9 <=> S-Adenosyl-L-homocysteine + Ubiquinone-9 (R07235, EC 2.1.1.64). Catalysed by polyprenyldihydroxybenzoate methyltransferase / 3-demethylubiquinol 3-O-methyltransferase: 108984831.
2-Polyprenyl-6-methoxyphenol + Oxygen <=> 2-Polyprenyl-6-methoxy-1,4-benzoquinone + H2O (R08773, EC 1.14.13.-). Catalysed by 4-hydroxy-3-polyprenylbenzoate 5-hydroxylase / 2-methoxy-6-polyprenylphenol 4-hydroxylase: 108995891.
2-Polyprenyl-6-methoxy-1,4-benzoquinone + S-Adenosyl-L-methionine <=> 2-Polyprenyl-3-methyl-6-methoxy-1,4-benzoquinone + S-Adenosyl-L-homocysteine (R08774). Catalysed by 2-methoxy-6-polyprenyl-1,4-benzoquinol methylase: 109022161.

Modules complete in this genome
Tocopherol/tocotorienol biosynthesis, homogentisate + phytyl/geranylgeranyl-PP => tocopherol/tocotorienol (M00112)
Phylloquinone biosynthesis, chorismate (+ phytyl-PP) => phylloquinol (M00932)
Plastoquinone biosynthesis, homogentisate + solanesyl-PP => plastoquinol (M00933)
